Organism: Loktanella salsilacus 1A07899, genome GCF_024206795.1 (Alphaproteobacteria); 10 of 10 orthologous groups of one pathway present.

- PyrB, Asparta (COG0540; Hte carbamoyltransferase, catalytic subunit): KBW81_RS12140 (WP_254247344.1, 316 aa)
- PyrC, Dihydroorotase (COG0418; EC 3.5.2.3): KBW81_RS05675 (WP_254248632.1, 349 aa)
  (S)-dihydroorotate + H2O = N-carbamoyl-L-aspartate + H(+)
- AllB, Dihydroorotase (COG0044; EC 3.5.2.3): KBW81_RS12150 (WP_254247345.1, 431 aa), KBW81_RS13215 (WP_254247489.1, 473 aa), KBW81_RS16380 (WP_254247910.1, 483 aa)
  (S)-dihydroorotate + H2O = N-carbamoyl-L-aspartate + H(+)
- PyrD, Dihydroorotate dehydrogenase (COG0167; EC 1.3.5.2): KBW81_RS04800 (WP_254248529.1, 349 aa), KBW81_RS16355 (WP_254247906.1, 434 aa)
  (S)-dihydroorotate + a quinone = orotate + a quinol
- PyrE, Orotate phosphoribosyltransferase (COG0461; EC 2.4.2.10): KBW81_RS05670 (WP_090184159.1, 225 aa)
  orotidine 5'-phosphate + diphosphate = orotate + 5-phospho-alpha-D-ribose 1-diphosphate
- PyrF, Orotidine-5'-phosphate decarboxylase (COG0284; EC 4.1.1.23): KBW81_RS00350 (WP_254247968.1, 239 aa)
  orotidine 5'-phosphate + H(+) = UMP + CO2
- Adk, Adenylate kinase (COG0563; EC 2.7.4.3): KBW81_RS01020 (WP_254248028.1, 214 aa)
  AMP + ATP = 2 ADP
- PyrH, Uridylate kinase (COG0528; EC 2.7.4.22): KBW81_RS06975 (WP_090184874.1, 240 aa)
  UMP + ATP = UDP + ADP
- Ndk, Nucleoside diphosphate kinase (COG0105; EC 2.7.4.6): KBW81_RS07775 (WP_090185224.1, 140 aa)
  (1) a ribonucleoside 5'-diphosphate + ATP = a ribonucleoside 5'-triphosphate + ADP. (2) a 2'-deoxyribonucleoside 5'-diphosphate + ATP = a 2'-deoxyribonucleoside 5'-triphosphate + ADP
- PyrG, CTP synthase (UTP-ammonia lyase) (COG0504; EC 6.3.4.2): KBW81_RS04395 (WP_254248477.1, 547 aa)
  UTP + L-glutamine + ATP + H2O = CTP + L-glutamate + ADP + phosphate + 2 H(+)

Pathway or system: Pyrimidine biosynthesis.
